Organism: Aerococcus tenax. Proteins placed by automatic annotation (unreviewed entries).

Member: glycerol-3-phosphate dehydrogenase [NAD(P)(+)] (EC 1.1.1.94); glycerol-3-phosphate dehydrogenase (NAD(+)) (EC 1.1.1.8). Genes: gpsA (F6I34_02200, A0A5N1BSR9)
  sn-glycerol 3-phosphate + NAD(+) = dihydroxyacetone phosphate + NADH + H(+) [RHEA:11092]
  sn-glycerol 3-phosphate + NADP(+) = dihydroxyacetone phosphate + NADPH + H(+) [RHEA:11096]

Pathway: glycerophospholipid metabolism (membrane lipid metabolism) in Aerococcus tenax.
